UMP biosynthesis via salvage pathway in Notechis scutatus

Class: Pyrimidine metabolism. Proteins placed by automatic annotation (unreviewed entries).

Sub-pathway: UMP from uridine
Step 1 of 1: uridine/cytidine kinase (EC 2.7.1.48). Genes: LOC113414615 (A0A6J1UHM8), UCKL1 (A0A6J1VP32), UCK1 (A0A6J1VPU7)
  uridine + ATP = UMP + ADP + H(+) [RHEA:16825]
  cytidine + ATP = CMP + ADP + H(+) [RHEA:24674]

Sub-pathway: uracil from uridine (phosphorylase route)
Step 1 of 1: uridine phosphorylase (EC 2.4.2.3); pyrimidine-nucleoside phosphorylase (EC 2.4.2.2). Genes: LOC113416516 (A0A6J1UH62), LOC113416570 (A0A6J1UHK1), UPP1 (A0A6J1V8P2)
  uridine + phosphate = alpha-D-ribose 1-phosphate + uracil [RHEA:24388]
Step 1 of 1: uridine phosphorylase (EC 2.4.2.3); pyrimidine-nucleoside phosphorylase (EC 2.4.2.2). Genes: LOC113416570 (A0A6J1UPG4)
  uridine + phosphate = alpha-D-ribose 1-phosphate + uracil [RHEA:24388]
  2'-deoxyuridine + phosphate = 2-deoxy-alpha-D-ribose 1-phosphate + uracil [RHEA:22824]
